Organism: Leptotrichia buccalis C-1013-b. Proteins placed by automatic annotation (unreviewed entries).

Sub-pathway: 5-phospho-alpha-D-ribose 1-diphosphate from D-ribose 5-phosphate (route I)
Step 1 of 1: ribose-phosphate diphosphokinase (EC 2.7.6.1). Genes: prs (Lebu_2018, C7NCN4), prs (Lebu_2159, C7NDP8)
  D-ribose 5-phosphate + ATP = 5-phospho-alpha-D-ribose 1-diphosphate + AMP + H(+) [RHEA:15609]

Not placed at a step:
Member: phosphopentomutase (EC 5.4.2.7). Genes: deoB (Lebu_0728, C7N905)
  alpha-D-ribose 1-phosphate = D-ribose 5-phosphate [RHEA:18793]
  2-deoxy-alpha-D-ribose 1-phosphate = 2-deoxy-D-ribose 5-phosphate [RHEA:27658]

Pathway: 5-phospho-alpha-D-ribose 1-diphosphate biosynthesis (metabolic intermediate biosynthesis) in Leptotrichia buccalis C-1013-b.
